L-asparagine biosynthesis in Sphingobacterium athyrii

Class: Amino-acid biosynthesis. Proteins placed by automatic annotation (unreviewed entries).

Sub-pathway: L-asparagine from L-aspartate (ammonia route)
Step 1 of 1: aspartate--ammonia ligase (EC 6.3.1.1). Genes: asnA (DCO56_03590, A0A363P0N4)
  L-aspartate + NH4(+) + ATP = L-asparagine + AMP + diphosphate + H(+) [RHEA:11372]
